# nucleotide metabolism > phosphotransfer and pyrophosphatases > nucleoside diphosphate kinase

Organism: Chlamydomonas reinhardtii
Source: MapMan bin assignment (MapMan 3, JGI v5.5)

Genes assigned to this bin (4):
- CHLRE_16g650550v5 (uncharacterized protein)
- CHLRE_12g558700v5 (uncharacterized protein)
- CHLRE_07g325734v5 (uncharacterized protein)
- CHLRE_16g654300v5 (uncharacterized protein)

Identifier: 23.4.10
Parent bin: nucleotide metabolism > phosphotransfer and pyrophosphatases
